Protein processing in endoplasmic reticulum - Prunus avium (sweet cherry)
KEGG pathway pavi04141
Organism: Prunus avium (sweet cherry) (Eukaryotes > Plants > Eudicots > Rose family)
The steps and any description are KEGG's general ones. This genome's genes are matched to them by orthology.
Class: Genetic Information Processing > Folding, sorting and degradation

The endoplasmic reticulum (ER) is a subcellular organelle where proteins are folded with the help of lumenal chaperones. Newly synthesized peptides enter the ER via the sec61 pore and are glycosylated. Correctly folded proteins are packaged into transport vesicles that shuttle them to the Golgi complex. Misfolded proteins are retained within the ER lumen in complex with molecular chaperones. Proteins that are terminally misfolded bind to BiP and are directed toward degradation through the proteasome in a process called ER-associated degradation (ERAD). Accumulation of misfolded proteins in the ER causes ER stress and activates a signaling pathway called the unfolded protein response (UPR). In certain severe situations, however, the protective mechanisms activated by the UPR are not sufficient to restore normal ER function and cells die by apoptosis.

[Genes]
* 110744987: protein transport protein Sec61 subunit alpha-like [K10956]
* 110756092: protein transport protein Sec61 subunit alpha-like [K10956]
* 110757567: protein transport protein Sec61 subunit alpha-like [K10956]
* SCY1 (110766384): preprotein translocase subunit SCY1, chloroplastic [K10956]
* 110750951: protein transport protein Sec61 subunit beta [K09481]
* 110770529: protein transport protein Sec61 subunit beta [K09481]
* 110747553: protein transport protein Sec61 subunit gamma-like [K07342]
* 110754946: protein transport protein Sec61 subunit gamma-like [K07342]
* 110760370: protein transport protein Sec61 subunit gamma-like [K07342]
* 110764368: protein transport protein Sec61 subunit gamma [K07342]
* 110755207: uncharacterized protein LOC110755207 [K12275]
* 110755208: uncharacterized protein LOC110755208 [K12275]
* 110767572: dnaJ protein ERDJ2A-like [K09540]
* 110746084: dolichyl-diphosphooligosaccharide--protein glycosyltransferase subunit 1B-like [K12666]
* 110766332: dolichyl-diphosphooligosaccharide--protein glycosyltransferase subunit 1A [K12666]
* 110767639: dolichyl-diphosphooligosaccharide--protein glycosyltransferase subunit 1B [K12666]
* HAP6 (110757472): dolichyl-diphosphooligosaccharide--protein glycosyltransferase subunit 2 [K12667]
* 110767398: dolichyl-diphosphooligosaccharide--protein glycosyltransferase subunit DAD1 [K12668]
* 110770649: dolichyl-diphosphooligosaccharide--protein glycosyltransferase subunit DAD1-like [K12668]
* 110752972: dolichyl-diphosphooligosaccharide--protein glycosyltransferase 48 kDa subunit-like isoform X1 [K12670]
* 110769293: dolichyl-diphosphooligosaccharide--protein glycosyltransferase 48 kDa subunit-like isoform X1 [K12670]
* 110756557: uncharacterized protein LOC110756557 [K00730]
* 110760983: dolichyl-diphosphooligosaccharide--protein glycosyltransferase subunit 4A [K00730]
* STT3B (110745564): dolichyl-diphosphooligosaccharide--protein glycosyltransferase subunit STT3B [K07151; EC 2.4.99.18]
* STT3A (110751012): dolichyl-diphosphooligosaccharide--protein glycosyltransferase subunit STT3A [K07151; EC 2.4.99.18]
* 110763056: probable dolichyl-diphosphooligosaccharide--protein glycosyltransferase subunit 3B [K19478]
* 110763929: probable dolichyl-diphosphooligosaccharide--protein glycosyltransferase subunit 3B [K19478]
* 110758388: oligosaccharyltransferase complex subunit ostc [K26501]
* 110750954: transmembrane protein 258 [K26502]
* 110750609: keratinocyte-associated protein 2 [K28202]
* 110769517: mannosyl-oligosaccharide glucosidase GCS1-like [K01228; EC 3.2.1.106]
* 110769798: mannosyl-oligosaccharide glucosidase GCS1-like isoform X1 [K01228; EC 3.2.1.106]
* 110768735: heat shock 70 kDa protein 17 [K09486]
* 110758869: luminal-binding protein 5 [K09490; EC 5.6.1.10]
* 110759196: luminal-binding protein 5-like isoform X1 [K09490; EC 5.6.1.10]
* ATERDJ3B (110749344): dnaJ protein ERDJ3B [K09517]
* P58IPK (110750725): dnaJ protein P58IPK homolog [K09523]
